Organism: Caulochytrium protostelioides. Proteins placed by automatic annotation (unreviewed entries).

Other members. Genes: CXG81DRAFT_8571 (A0A4P9XF80)

Pathway: L-phenylalanine biosynthesis (amino-acid biosynthesis) in Caulochytrium protostelioides.
